Organism: Magnolia biondii
Source: MapMan bin assignment (PLAZA 5.0)

Genes assigned to this bin (1):
- MBI17_g08336_MAGBIO

MapMan bin: Cell cycle organisation > DNA replication > elongation > DNA polymerase epsilon complex > non-catalytic component Dpb4
Identifier: 13.2.3.3.3
Parent bin: Cell cycle organisation > DNA replication > elongation > DNA polymerase epsilon complex
